# Protein modification > phosphorylation > CAMK protein kinase superfamily > SNF1-related SnRK1 kinase complex

Organism: Oryza sativa Japonica Group
Source: MapMan bin assignment (MapMan store resource 541)

Protein modification > phosphorylation > CAMK protein kinase superfamily > SNF1-related SnRK1 kinase complex > catalytic subunit alpha (4):
LOC4339410 LOC4345873 LOC4332495 LOC4342639

Protein modification > phosphorylation > CAMK protein kinase superfamily > SNF1-related SnRK1 kinase complex > regulatory subunit beta (4):
LOC4346871, LOC4339173, LOC4344345, LOC4332663

Protein modification > phosphorylation > CAMK protein kinase superfamily > SNF1-related SnRK1 kinase complex > regulatory subunit gamma (4):
- LOC4335640 (SNF1-related protein kinase regulatory subunit gamma-1)
- LOC4326596 (SNF1-related protein kinase regulatory subunit gamma-1)
- LOC4327751 (SNF1-related protein kinase regulatory subunit gamma-1)
- LOC4327659 (SNF1-related protein kinase regulatory subunit gamma-1-like)

Protein modification > phosphorylation > CAMK protein kinase superfamily > SNF1-related SnRK1 kinase complex > regulatory subunit betagamma (2):
LOC4334839, LOC4335727

Identifier: 18.4.5.1
Parent bin: Protein modification > phosphorylation > CAMK protein kinase superfamily
Child terms with annotated genes: Protein modification > phosphorylation > CAMK protein kinase superfamily > SNF1-related SnRK1 kinase complex > catalytic subunit alpha (4); Protein modification > phosphorylation > CAMK protein kinase superfamily > SNF1-related SnRK1 kinase complex > regulatory subunit beta (4); Protein modification > phosphorylation > CAMK protein kinase superfamily > SNF1-related SnRK1 kinase complex > regulatory subunit gamma (4); Protein modification > phosphorylation > CAMK protein kinase superfamily > SNF1-related SnRK1 kinase complex > regulatory subunit betagamma (2)
